Target: C1orf105
Organism: Homo sapiens
Evidence: text mining, prediction, high-throughput screens or automatic expansion of pathway diagrams; not curated as such by hand
Identifier: O95561
Protein name: Uncharacterized protein C1orf105

Text-mined or predicted regulation:
- E2F4 (Transcription factor E2F4) regulates transcription of C1orf105 [HTRIdb, PAZAR, DoRothEA confidence D; PMID 17531812]
- TP53 (Cellular tumor antigen p53) regulates transcription of C1orf105 [PAZAR, DoRothEA confidence D; PMID 21394211]
- Transcription factors without a cited paper, each regulates transcription of C1orf105: ARID3A, CDX2, LYL1, NR1H2, SMAD1, TCF4, ZNF217 [ReMap, DoRothEA confidence D]; CEBPA, CTCF, E2F1, EGR1, ESR1, ETS1, FOS, FOXA1, GATA2, GATA3, STAT1, TFAP2C [PAZAR, DoRothEA confidence D]; HNF4A [PAZAR, ReMap, DoRothEA confidence D]